Selenocysteinyl-tRNA(Sec) biosynthesis in Acetobacter vaccinii

Class: Aminoacyl-tRNA biosynthesis. Proteins placed by automatic annotation (unreviewed entries).

Sub-pathway: L-seryl-tRNA(Sec) from L-serine and tRNA(Sec)
Step 1 of 1: serine--tRNA ligase (EC 6.1.1.11). Genes: serS (FLP30_06190, A0A5C1YNB4)
  tRNA(Ser) + L-serine + ATP = L-seryl-tRNA(Ser) + AMP + diphosphate + H(+) [RHEA:12292]
  tRNA(Sec) + L-serine + ATP = L-seryl-tRNA(Sec) + AMP + diphosphate + H(+) [RHEA:42580]
